Glycosaminoglycan degradation - Morus notabilis
KEGG pathway mnt00531
Organism: Morus notabilis (Eukaryotes > Plants > Eudicots > Mulberry family)
Genes are placed on KEGG's reference pathway by orthology. The organism may not use every step.
Only part of this genome's gene assignments is listed here.
Class: Metabolism > Glycan biosynthesis and metabolism

Keratan sulfate degradation (module M00079, partly present):
Step 1: Keratan sulfate => (Gal)2 (GlcNAc)2 (S)3. Reaction R07805.
Step 2: (Gal)2 (GlcNAc)2 (S)3 => (Gal)2 (GlcNAc)2 (S)2. Reaction R07806.
Step 3: (Gal)2 (GlcNAc)2 (S)2 => (Gal)1 (GlcNAc)2 (S)2. G01977 + H2O <=> G13073 + D-Galactose (R07807, EC 3.2.1.23). Catalysed by beta-galactosidase: 21388590.
Step 4: (Gal)1 (GlcNAc)2 (S)2 => (Gal)1 (GlcNAc)2 (S)1. Reaction R07808.
Step 5: (Gal)1 (GlcNAc)2 (S)1 => (Gal)1 (GlcNAc)1 (S)1. G13074 + H2O <=> G01391 + N-Acetyl-D-glucosamine (R07809, EC 3.2.1.52). Catalysed by hexosaminidase: 21387269, 21388111, 21408118.
Alternative to steps 4-5: (Gal)1 (GlcNAc)2 (S)2 => (Gal)1 (GlcNAc)1 (S)1. G13073 + H2O <=> G01391 + N-Acetyl-D-glucosamine 6-sulfate (R07810, EC 3.2.1.52). Catalysed by hexosaminidase: 21387269, 21388111, 21408118.

Further reactions:
Heparan sulfate <=> (GlcA)2 (GlcN)1 (GlcNAc)1 (LIdoA)1 (S)4. Heparan sulfate + H2O <=> Heparan sulfate + G13034 (R07811, EC 3.2.1.166). Catalysed by heparanase: 21387755, 21391881, 21398356, 21406434.
(GlcA)2 (GlcNAc)2 (S)2 => (GlcA)2 (GlcNAc)1 (S)2. G13038 + H2O <=> G13039 + N-Acetyl-D-glucosamine (R07816, EC 3.2.1.50). Catalysed by alpha-N-acetylglucosaminidase: 21388169, 21393400.
